# Vibrio cholerae infection - Cysteiniphilum sp. QT6929
KEGG pathway cys05110
Organism: Cysteiniphilum sp. QT6929 (Prokaryotes > Bacteria > other Gammaproteobacteria > Cysteiniphilum)
Genes are placed on KEGG's reference pathway by orthology. The organism may not use every step.
Class: Human Diseases > Infectious disease: bacterial

Genes
  NYP54_08535: M4 family metallopeptidase [K08604; EC 3.4.24.25]
